Oxylipin biosynthesis in Ananas comosus

Class: Lipid metabolism. Proteins placed by automatic annotation (unreviewed entries).

Member: linoleate 13S-lipoxygenase (EC 1.13.11.12). Genes: LOC109724930 (A0A6P5GVD9)
  (9Z,12Z)-octadecadienoate + O2 = (13S)-hydroperoxy-(9Z,11E)-octadecadienoate [RHEA:22780]
  (9Z,12Z,15Z)-octadecatrienoate + O2 = (13S)-hydroperoxy-(9Z,11E,15Z)-octadecatrienoate [RHEA:34495]
Member: linoleate 9S-lipoxygenase (EC 1.13.11.58). Genes: LOC109705821 (A0A6P5EFI6), LOC109712859 (A0A6P5F7S9), LOC109721622 (A0A6P5G8I1)
  (9Z,12Z)-octadecadienoate + O2 = (9S)-hydroperoxy-(10E,12Z)-octadecadienoate [RHEA:30291]
Member: linoleate 13S-lipoxygenase (EC 1.13.11.12). Genes: LOC109724709 (A0A6P5GMS3)
  (9Z,12Z,15Z)-octadecatrienoate + O2 = (13S)-hydroperoxy-(9Z,11E,15Z)-octadecatrienoate [RHEA:34495]
  (9Z,12Z)-octadecadienoate + O2 = (13S)-hydroperoxy-(9Z,11E)-octadecadienoate [RHEA:22780]
Other members. Genes: LOC109710194 (A0A199W8F7), LOC109706422 (A0A6P5EHJ3), LOC109721175 (A0A6P5GE70), LOC109723303 (A0A6P5GP86), LOC109725732 (A0A6P5GPS4), LOC109726095 (A0A6P5GZP5)
